Organism: Nitratidesulfovibrio vulgaris Hildenborough, genome GCF_000195755.1 (Thermodesulfobacteriota); 21 of 21 orthologous groups of one pathway present.

- RpsA, Ribosomal protein S1 (COG0539): DVU_RS06920 (WP_010938762.1, 487 aa), DVU_RS14810 (WP_010940408.1, 577 aa)
- RpsB, Ribosomal protein S2 (COG0052): DVU_RS04140 (WP_010938173.1, 254 aa)
- RpsC, Ribosomal protein S3 (COG0092): DVU_RS06165 (WP_010938604.1, 212 aa)
- RpsD, Ribosomal protein S4 or related protein (COG0522): DVU_RS06260 (WP_010938623.1, 208 aa)
- RpsE, Ribosomal protein S5 (COG0098): DVU_RS06220 (WP_010938615.1, 163 aa)
- RpsF, Ribosomal protein S6 (COG0360): DVU_RS04535 (WP_010938255.1, 101 aa)
- RpsG, Ribosomal protein S7 (COG0049): DVU_RS06115 (WP_010938594.1, 156 aa)
- RpsH, Ribosomal protein S8 (COG0096): DVU_RS06205 (WP_010938612.1, 126 aa)
- RpsI, Ribosomal protein S9 (COG0103): DVU_RS11785 (WP_010939789.1, 130 aa)
- RpsJ, Ribosomal protein S10 (COG0051): DVU_RS06130 (WP_010938597.1, 105 aa)
- RpsK, Ribosomal protein S11 (COG0100): DVU_RS06255 (WP_010938622.1, 129 aa)
- RpsL, Ribosomal protein S12 (COG0048): DVU_RS06110 (WP_010938593.1, 123 aa)
- RpsM, Ribosomal protein S13 (COG0099): DVU_RS06250 (WP_010938621.1, 122 aa)
- RpsN, Ribosomal protein S14 (COG0199): DVU_RS06200 (WP_010938611.1, 61 aa)
- RpsO, Ribosomal protein S15P/S13E (COG0184): DVU_RS02440 (WP_181409373.1, 87 aa)
- RpsP, Ribosomal protein S16 (COG0228): DVU_RS03970 (WP_010938140.1, 79 aa)
- RpsQ, Ribosomal protein S17 (COG0186): DVU_RS06180 (WP_010938607.1, 88 aa)
- RpsR, Ribosomal protein S18 (COG0238): DVU_RS04540 (WP_010938256.1, 87 aa)
- RpsS, Ribosomal protein S19 (COG0185): DVU_RS06155 (WP_010938602.1, 93 aa)
- RpsT, Ribosomal protein S20 (COG0268): DVU_RS09000 (WP_010939182.1, 87 aa)
- RpsU, Ribosomal protein S21 (COG0828): DVU_RS08505 (WP_010939080.1, 67 aa)

Pathway or system: Ribosome 30S subunit.
